One subsystem of Path2Models BMID000000140964, a genome-scale metabolic model of Vitis vinifera: 6 reactions and 10 genes.
The model assigns no subsystems; reactions are grouped by the KEGG pathway of their KEGG reaction, so a group may be only a fragment of its pathway. Arrows are two-way because the pipeline did not curate directions.

1. R07807_c, EC 3.2.1.23
   H2O + MNXM9338 <=> MNXM7904 + D-galactopyranose  (intracellular)
   Genes: LOC100251499

2. R07810_c, EC 3.2.1.52
   H2O + MNXM7904 <=> N-acetyl-D-galactosamine + MNXM9325  (intracellular)
   Genes: LOC100240836 or LOC100251825

3. R07809_c, EC 3.2.1.52
   H2O + MNXM9280 <=> N-acetyl-D-galactosamine + MNXM9325  (intracellular)
   Genes: LOC100240836 or LOC100251825

4. acetyl_CoA_heparan_alpha_D_glucosaminide_N_acetyltransferase, EC 2.3.1.78
   CoA + MNXM9324 <=> acetyl-CoA(4-) + MNXM9287  (intracellular)
   Genes: LOC100243512 or LOC100264954

5. R07816_c, EC 3.2.1.50
   H2O + MNXM9324 <=> N-acetyl-D-glucosamine + MNXM9329  (intracellular)
   Genes: LOC100246821 or LOC100261888

6. MNXR36465_i, EC 3.2.1.-, 3.2.1.166
   H2O + Heparan sulfate <=> MNXM9267 + Heparan sulfate  (intracellular)
   Genes: LOC100254131 or LOC100259360 or LOC100264535

Genes: LOC100254131, LOC100259360, LOC100264535, LOC100251499, LOC100243512, LOC100264954, LOC100240836, LOC100251825, LOC100246821, LOC100261888

Subsystem: Glycosaminoglycan degradation